S-adenosyl-L-methionine cycle II in Heterosigma akashiwo
Subsystem of 16bestgem Heterosigma akashiwo, a genome-scale metabolic model of Heterosigma akashiwo. It holds 3 reactions and 5 genes.

reaction | equation | compartment | EC | gene rule | PMID
S-Adenosyl-L-homocysteine hydrolase | S-adenosyl-L-homocysteine + H2O → L-homocysteine + adenosine | cytosol | - | H_akashiwo_Contig205_20_1 and H_akashiwo_Contig239_3_1 | -
5-methyltetrahydropteroyltri-L-glutamate:L-homocysteine S-methyltransferase | 5-methyltetrahydropteroyl tri-L-glutamate + L-homocysteine → tetrahydropteroyl tri-L-glutamate + L-methionine | cytosol | - | H_akashiwo_Contig952_8_4 | -
ATP:L-methione S-adenosyltransferase | ATP + L-methionine + H2O → S-adenosyl-L-methionine + phosphate + diphosphate | cytosol | - | (H_akashiwo_Contig122_17_1) or (H_akashiwo_Contig234_18_1) | -

Genes: H_akashiwo_Contig205_20_1, H_akashiwo_Contig239_3_1, H_akashiwo_Contig952_8_4, H_akashiwo_Contig122_17_1, H_akashiwo_Contig234_18_1